Organism: Arcobacter caeni. Proteins placed by automatic annotation (unreviewed entries).

Sub-pathway: acetyl-CoA from acetate
Step 1 of 2: acetate kinase (EC 2.7.2.1). Genes: ackA (B0174_07465, A0A363CYN9), ackA (B0174_07475, A0A363CYQ5)
  acetate + ATP = acetyl phosphate + ADP [RHEA:11352]

Pathway: acetyl-CoA biosynthesis (metabolic intermediate biosynthesis) in Arcobacter caeni.
